Organism: Pontibacillus chungwhensis BH030062. Proteins placed by automatic annotation (unreviewed entries).

Sub-pathway: S-adenosylmethioninamine from S-adenosyl-L-methionine
Step 1 of 1: adenosylmethionine decarboxylase (EC 4.1.1.50). Genes: speH (N780_02355, A0A0A2USI5)
  S-adenosyl-L-methionine + H(+) = S-adenosyl 3-(methylsulfanyl)propylamine + CO2 [RHEA:15981]

Pathway: S-adenosylmethioninamine biosynthesis (amine and polyamine biosynthesis) in Pontibacillus chungwhensis BH030062.
